Organism: Lophium mytilinum. Proteins placed by automatic annotation (unreviewed entries).

Sub-pathway: CTP from cytidine
Step 1 of 3: uridine/cytidine kinase (EC 2.7.1.48). Genes: BU16DRAFT_617130 (A0A6A6QZR4)
  uridine + ATP = UMP + ADP + H(+) [RHEA:16825]
  cytidine + ATP = CMP + ADP + H(+) [RHEA:24674]

Pathway: CTP biosynthesis via salvage pathway (pyrimidine metabolism) in Lophium mytilinum.
